Transport in Paracoccus aminovorans HPD 2
Subsystem of EMBL GEMs Paracoccus aminovorans HPD 2, a genome-scale metabolic model of Paracoccus aminovorans HPD 2. It holds 72 reactions and 67 genes.
The model file names no subsystems; reactions are grouped by the subsystem or pathway that their identifiers have in BiGG, VMH, KEGG or MetaCyc, so a group may be only a fragment of its pathway.

1. 2 Phosphoglycolate transport inout via proton symport
   H+ [extracellular space] + 2-Phosphoglycolate [extracellular space] <-> 2-Phosphoglycolate [cytosol] + H+ [cytosol]

2. 3  AMP transport inout via proton symport
   3'-AMP [extracellular space] + H+ [extracellular space] <-> H+ [cytosol] + 3'-AMP [cytosol]

3. 3  CMP transport in via proton symport
   3'-cmp [extracellular space] + H+ [extracellular space] <-> H+ [cytosol] + 3'-cmp [cytosol]

4. Guanosine 3  phsophate transport inout via proton symport
   3'-GMP [extracellular space] + H+ [extracellular space] <-> H+ [cytosol] + 3'-GMP [cytosol]

5. 3  UMP transport in via proton symport
   3'-UMP [extracellular space] + H+ [extracellular space] <-> H+ [cytosol] + 3'-UMP [cytosol]

6. Agmatine/putrescine antiporter (periplasm)
   Putrescine [cytosol] + Agmatine [periplasm] <-> Agmatine [cytosol] + Putrescine [periplasm]

7. L asparagine reversible transport via proton symport
   L-Asparagine [extracellular space] + H+ [extracellular space] <-> L-Asparagine [cytosol] + H+ [cytosol]

8. Butanediol transport inout via proton symport
   H+ [extracellular space] + R R 2 3 Butanediol [extracellular space] -> H+ [cytosol] + R R 2 3 Butanediol [cytosol]

9. Butanesulfonate transport via ABC system
   ATP [cytosol] + H2O [cytosol] + Butanesulfonate [extracellular space] -> ADP [cytosol] + H+ [cytosol] + Phosphate [cytosol] + Butanesulfonate [cytosol]

10. Cadminum transport out via antiport
   Cadmium [cytosol] + H+ [extracellular space] + Potassium [extracellular space] -> H+ [cytosol] + Potassium [cytosol] + Cadmium [extracellular space]

11. Choline transport via ABC system
   ATP [cytosol] + H2O [cytosol] + Choline [extracellular space] -> ADP [cytosol] + Choline [cytosol] + H+ [cytosol] + Phosphate [cytosol]
   Genes: WP_062563215.1 and WP_062563216.1 and WP_062563217.1 and WP_062563218.1

12. Choline sulfate transport in via ABC system
   ATP [cytosol] + H2O [cytosol] + Choline sulfate [extracellular space] -> ADP [cytosol] + H+ [cytosol] + Phosphate [cytosol] + Choline sulfate [cytosol]

13. Citrate transport in via Ni complex
   Citrate [extracellular space] + H+ [extracellular space] + Nickel [extracellular space] -> Citrate [cytosol] + H+ [cytosol] + Nickel [cytosol]

14. Chromate transport out via proton antiport
   H+ [extracellular space] + Chromate [cytosol] -> H+ [cytosol] + Chromate [extracellular space]

15. Cytosine transport in via proton symport
   Cytosine [extracellular space] + H+ [extracellular space] -> Cytosine [cytosol] + H+ [cytosol]
   Genes: WP_062562744.1

16. Copper export via ATPase, EC 3.6.3.4
   ATP [cytosol] + Cu2+ [cytosol] + H2O [cytosol] -> ADP [cytosol] + H+ [cytosol] + Phosphate [cytosol] + Cu2+ [extracellular space]
   Genes: WP_062561896.1 or WP_062563565.1

17. Diacetyl transport out via proton antiport
   H+ [extracellular space] + Diacetyl [cytosol] -> H+ [cytosol] + Diacetyl [extracellular space]

18. 1-deoxy-d-xyluose transport
   1-deoxy-D-xylulose [extracellular space] <-> 1-deoxy-D-xylulose [periplasm]

19. Ethanolamine transport inout via proton symport
   Ethanolamine [extracellular space] + H+ [extracellular space] -> Ethanolamine [cytosol] + H+ [cytosol]
   Genes: WP_062563130.1

20. Ethanesulfonate transport via ABC system
   ATP [cytosol] + H2O [cytosol] + Ethanesulfonate [extracellular space] -> ADP [cytosol] + H+ [cytosol] + Phosphate [cytosol] + Ethanesulfonate [cytosol]

21. Ferric iron uptake, plasma membrane
   Fe3+ [extracellular space] -> Fe3+ [cytosol]
   Genes: WP_062561211.1 and WP_062561213.1 and WP_062561214.1

22. Formate transport in via proton symport
   Formate [extracellular space] + H+ [extracellular space] -> Formate [cytosol] + H+ [cytosol]
   Genes: WP_062564017.1

23. D-fructose transport via PEP:Pyr PTS
   Phosphoenolpyruvate [cytosol] + D-Fructose [extracellular space] -> D-Fructose 1-phosphate [cytosol] + Pyruvate [cytosol]
   Genes: WP_017999201.1

24. D-galactose transport via ABC system, EC 3.6.3.17
   ATP [cytosol] + H2O [cytosol] + D-Galactose [extracellular space] -> ADP [cytosol] + D-Galactose [cytosol] + H+ [cytosol] + Phosphate [cytosol]
   Genes: WP_062562377.1 and WP_062562378.1 and WP_062563351.1

25. D-galactonate transport via proton symport, reversible
   D-Galactonate [extracellular space] + H+ [extracellular space] <-> D-Galactonate [cytosol] + H+ [cytosol]
   Genes: WP_062563757.1

26. Galactitol transport via PEP:Pyr PTS
   Phosphoenolpyruvate [cytosol] + Galactitol [extracellular space] -> Galactitol 1-phosphate [cytosol] + Pyruvate [cytosol]

27. D-galacturonate transport via proton symport, reversible
   D-Galacturonate [extracellular space] + H+ [extracellular space] <-> D-Galacturonate [cytosol] + H+ [cytosol]
   Genes: WP_062563757.1

28. D-glucose transport via ABC system, EC 3.6.3.17
   ATP [cytosol] + H2O [cytosol] + D-Glucose [extracellular space] -> ADP [cytosol] + D-Glucose [cytosol] + H+ [cytosol] + Phosphate [cytosol]
   Genes: WP_035746430.1 and WP_062563107.1 and WP_062563168.1

29. D gluconate transport via proton symport
   H+ [extracellular space] + D Gluconate [extracellular space] -> H+ [cytosol] + D Gluconate [cytosol]
   Genes: WP_062562651.1

30. D-gluconate transport via proton symport, reversible
   D-Gluconate [extracellular space] + H+ [extracellular space] <-> D-Gluconate [cytosol] + H+ [cytosol]
   Genes: WP_062562651.1

31. D-glucuronate transport via proton symport, reversible
   D-Glucuronate [extracellular space] + H+ [extracellular space] <-> D-Glucuronate [cytosol] + H+ [cytosol]
   Genes: WP_062563757.1

32. Na+/glutamate symport
   L-Glutamate [extracellular space] + Sodium [extracellular space] -> L-Glutamate [cytosol] + Sodium [cytosol]
   Genes: WP_062563124.1

33. Glycine transport via ABC system
   ATP [cytosol] + H2O [cytosol] + Glycine [periplasm] -> ADP [cytosol] + Glycine [cytosol] + H+ [cytosol] + Phosphate [cytosol]
   Genes: (WP_062561233.1 and WP_062561234.1 and WP_062561235.1 and WP_062561236.1) or (WP_062562413.1 and WP_062562414.1 and WP_062562415.1 and WP_062562416.1 and WP_062563303.1)

34. Glycine betaine transport via ABC system
   ATP [cytosol] + H2O [cytosol] + Glycine betaine [extracellular space] -> ADP [cytosol] + Glycine betaine [cytosol] + H+ [cytosol] + Phosphate [cytosol]
   Genes: (WP_062563880.1 and WP_062563959.1 and WP_062564058.1) or (WP_062563215.1 and WP_062563216.1 and WP_062563217.1 and WP_062563218.1)

35. Glycine betaine transport via proton symport, reversible
   Glycine betaine [extracellular space] + H+ [extracellular space] <-> Glycine betaine [cytosol] + H+ [cytosol]
   Genes: WP_062562616.1

36. Sn-Glycerol 3-phosphate transport via ABC system, EC 3.6.3.20
   ATP [cytosol] + H2O [cytosol] + Glycerol 3-phosphate [extracellular space] -> ADP [cytosol] + Glycerol 3-phosphate [cytosol] + H+ [cytosol] + Phosphate [cytosol]
   Genes: WP_062563136.1 and WP_062563137.1 and WP_062563138.1 and WP_062563139.1

37. H2CO3TP
   Carbonic acid [extracellular space] <-> Carbonic acid [cytosol]

38. Hexanesulfonate transport via ABC system
   ATP [cytosol] + H2O [cytosol] + Hexanesulfonate [extracellular space] -> ADP [cytosol] + H+ [cytosol] + Phosphate [cytosol] + Hexanesulfonate [cytosol]

39. Mercury transport
   Hg2+ [extracellular space] <-> Hg2+ [cytosol]

40. L histidine reversible transport via proton symport
   H+ [extracellular space] + L-Histidine [extracellular space] <-> H+ [cytosol] + L-Histidine [cytosol]
   Genes: WP_062563838.1

41. Indoleacetaldehyde transport  extracellular
   Indole 3 acetaldehyde [cytosol] <-> Indole 3 acetaldehyde [extracellular space]

42. Isethionate transport via ABC system
   ATP [cytosol] + H2O [cytosol] + Isethionate [extracellular space] -> ADP [cytosol] + H+ [cytosol] + Phosphate [cytosol] + Isethionate [cytosol]

43. L lysine transport out via proton antiport reversible
   L-Lysine [cytosol] + H+ [extracellular space] -> H+ [cytosol] + L-Lysine [extracellular space]
   Genes: WP_062561594.1

44. Maltose transport via ABC system, EC 3.6.3.19
   ATP [cytosol] + H2O [cytosol] + Maltose [extracellular space] -> ADP [cytosol] + H+ [cytosol] + Maltose [cytosol] + Phosphate [cytosol]
   Genes: WP_035746430.1 and WP_062563107.1 and WP_062563168.1

45. MALTHPabc
   ATP [cytosol] + H2O [cytosol] + Maltoheptaose [extracellular space] -> ADP [cytosol] + H+ [cytosol] + Maltoheptaose [cytosol] + Phosphate [cytosol]
   Genes: WP_035746430.1 and WP_062563107.1 and WP_062563168.1

46. Malate transport via diffusion (periplasm to cytosol)
   H+ [periplasm] + L-Malate [periplasm] <-> H+ [cytosol] + L-Malate [cytosol]

47. MAN1P transport inout via proton symport
   H+ [extracellular space] + D-Mannose 1-phosphate [extracellular space] <-> H+ [cytosol] + D-Mannose 1-phosphate [cytosol]

48. MAN6P transport inout via proton symport
   H+ [extracellular space] + D-Mannose 6-phosphate [extracellular space] <-> H+ [cytosol] + D-Mannose 6-phosphate [cytosol]

49. L-methionine transport via ABC system
   ATP [cytosol] + H2O [cytosol] + L-Methionine [extracellular space] -> ADP [cytosol] + H+ [cytosol] + L-Methionine [cytosol] + Phosphate [cytosol]
   Genes: WP_062561122.1 and WP_062561123.1 and WP_062562242.1

50. Magnesium transport in/out via permease (no H+)
   Magnesium [extracellular space] -> Magnesium [cytosol]
   Genes: WP_062562226.1

51. Manganese transport via ABC system, EC 3.6.3.35
   ATP [cytosol] + H2O [cytosol] + Mn2+ [extracellular space] -> ADP [cytosol] + H+ [cytosol] + Mn2+ [cytosol] + Phosphate [cytosol]
   Genes: WP_062561117.1

52. O-antigen unit (O5) translocase
   H+ [periplasm] + Undecaprenyl diphosphate galactose-rhamnose-mannose-abequose-acetyl [cytosol] -> H+ [cytosol] + Undecaprenyl diphosphate galactose-rhamnose-mannose-abequose-acetyl [periplasm]

53. O-antigen unit (O5) translocase
   Undecaprenyl diphosphate galactose-rhamnose-mannose-abequose-acetyl [periplasm] -> Undecaprenyl diphosphate galactose-rhamnose-mannose-abequose-acetyl [extracellular space]

54. Octadecenoate transport via proton symport
   H+ [periplasm] + Octadecenoate (n-C18:1) [periplasm] -> H+ [cytosol] + Octadecenoate (n-C18:1) [cytosol]

55. Pdima translocase
   Phthiocerol dimycocerosate A (Mtb) [cytosol] -> Phthiocerol dimycocerosate A (Mtb) [extracellular space]

56. Phosphate transport via ABC system, EC 3.6.3.27
   ATP [cytosol] + H2O [cytosol] + Phosphate [extracellular space] -> ADP [cytosol] + H+ [cytosol] + 2 Phosphate [cytosol]
   Genes: WP_062560586.1 or (WP_062560583.1 and WP_062560584.1 and WP_062560585.1 and WP_062560586.1)

57. Phosphate transport in/out via three Na+ symporter
   3 Sodium [extracellular space] + Phosphate [extracellular space] -> 3 Sodium [cytosol] + Phosphate [cytosol]
   Genes: WP_062561216.1

58. L-proline transport via ABC system
   ATP [cytosol] + H2O [cytosol] + L-Proline [extracellular space] -> ADP [cytosol] + H+ [cytosol] + Phosphate [cytosol] + L-Proline [cytosol]
   Genes: WP_062563880.1 and WP_062563959.1 and WP_062564058.1

59. D-ribose transport via ABC system, EC 3.6.3.17
   ATP [cytosol] + H2O [cytosol] + D-Ribose [extracellular space] -> ADP [cytosol] + H+ [cytosol] + Phosphate [cytosol] + D-Ribose [cytosol]
   Genes: (WP_035746430.1 and WP_062563107.1 and WP_062563168.1) or (WP_062563921.1 and WP_062563922.1 and WP_062563923.1 and WP_062563924.1)

60. L-serine transport via ABC system (periplasm)
   ATP [cytosol] + H2O [cytosol] + L-Serine [periplasm] -> ADP [cytosol] + H+ [cytosol] + Phosphate [cytosol] + L-Serine [cytosol]
   Genes: WP_062562413.1 and WP_062562414.1 and WP_062562415.1 and WP_062562416.1 and WP_062563303.1

61. SKMt2
   H+ [extracellular space] + Shikimate [extracellular space] <-> H+ [cytosol] + Shikimate [cytosol]
   Genes: WP_062564040.1

62. Sulfate transport in via proton symport
   H+ [extracellular space] + Sulfate [extracellular space] -> H+ [cytosol] + Sulfate [cytosol]
   Genes: WP_062561503.1

63. Sulfur diffusion
   Sulfur [extracellular space] <-> Sulfur [cytosol]
   Genes: none (spontaneous)

64. Sulfoacetate transport via ABC system
   ATP [cytosol] + H2O [cytosol] + Sulfoacetate [extracellular space] -> ADP [cytosol] + H+ [cytosol] + Phosphate [cytosol] + Sulfoacetate [cytosol]

65. Tartrate/succinate antiporter
   Succinate [cytosol] + L-tartrate [extracellular space] <-> L-tartrate [cytosol] + Succinate [extracellular space]

66. Taurine transport via ABC system, EC 3.6.3.36
   ATP [cytosol] + H2O [cytosol] + Taurine [extracellular space] -> ADP [cytosol] + H+ [cytosol] + Phosphate [cytosol] + Taurine [cytosol]
   Genes: WP_017998125.1 and WP_062560908.1 and WP_062562945.1

67. Thymine transport inout via proton symport
   H+ [extracellular space] + Thymine [extracellular space] <-> H+ [cytosol] + Thymine [cytosol]

68. Uracil transport in via proton symport
   H+ [extracellular space] + Uracil [extracellular space] -> H+ [cytosol] + Uracil [cytosol]
   Genes: WP_062562609.1 or WP_062563839.1

69. Urate permease
   H+ [extracellular space] + Urate [extracellular space] <-> H+ [cytosol] + Urate [cytosol]
   Genes: WP_018000919.1

70. Xanthine transport in via proton symport
   H+ [extracellular space] + Xanthine [extracellular space] -> H+ [cytosol] + Xanthine [cytosol]
   Genes: WP_062562427.1

71. D-xylose transport via ABC system
   ATP [cytosol] + H2O [cytosol] + D-Xylose [extracellular space] -> ADP [cytosol] + H+ [cytosol] + Phosphate [cytosol] + D-Xylose [cytosol]
   Genes: (WP_035746430.1 and WP_062563107.1 and WP_062563168.1) or (WP_062561542.1 and WP_062561543.1 and WP_062561544.1)

72. Zinc transport via ABC system, EC 3.6.3.5
   ATP [cytosol] + H2O [cytosol] + Zinc [extracellular space] -> ADP [cytosol] + H+ [cytosol] + Phosphate [cytosol] + Zinc [cytosol]
   Genes: WP_062561117.1

Genes: WP_062563215.1, WP_062563216.1, WP_062563217.1, WP_062563218.1, WP_062562744.1, WP_062561896.1, WP_062563565.1, WP_062563130.1, WP_062561211.1, WP_062561213.1, WP_062561214.1, WP_062564017.1, WP_017999201.1, WP_062562377.1, WP_062562378.1, WP_062563351.1, WP_062563757.1, WP_035746430.1, WP_062563107.1, WP_062563168.1, WP_062562651.1, WP_062563124.1, WP_062561233.1, WP_062561234.1, WP_062561235.1, WP_062561236.1, WP_062562413.1, WP_062562414.1, WP_062562415.1, WP_062562416.1, WP_062563303.1, WP_062563880.1, WP_062563959.1, WP_062564058.1, WP_062562616.1, WP_062563136.1, WP_062563137.1, WP_062563138.1, WP_062563139.1, WP_062563838.1, WP_062561594.1, WP_062561122.1, WP_062561123.1, WP_062562242.1, WP_062562226.1, WP_062561117.1, WP_062560586.1, WP_062560583.1, WP_062560584.1, WP_062560585.1, WP_062561216.1, WP_062563921.1, WP_062563922.1, WP_062563923.1, WP_062563924.1, WP_062564040.1, WP_062561503.1, WP_017998125.1, WP_062560908.1, WP_062562945.1, WP_062562609.1, WP_062563839.1, WP_018000919.1, WP_062562427.1, WP_062561542.1, WP_062561543.1, WP_062561544.1